Organism: Mus musculus (translated from human by orthology)

Regulation collected from pathway and interaction resources:
- Signalling regulators without a cited paper, each acts on [this gene product]: Slurp1, Slurp2 [CellChatDB]

Target: Chrna2
Identifier: Q91X60
Protein name: Neuronal acetylcholine receptor subunit alpha-2